One subsystem of EMBL GEMs Methylocella silvestris BL2, a genome-scale metabolic model of Methylocella silvestris BL2: 82 reactions and 5 genes.
The model file names no subsystems; reactions are grouped by the subsystem or pathway that their identifiers have in BiGG, VMH, KEGG or MetaCyc, so a group may be only a fragment of its pathway.

1. D Glycerate 2 phosphate transport via diffusion extracellular to periplasm
   D-Glycerate 2-phosphate [extracellular space] <=> D-Glycerate 2-phosphate [periplasm]
   Genes: WP_012589660.1

2. 3 Phospho D glycerate transport via diffusion extracellular to periplasm
   3-Phospho-D-glycerate [extracellular space] <=> 3-Phospho-D-glycerate [periplasm]
   Genes: WP_012589660.1

3. Cisaconitat transport via diffusion extracellular to periplasm
   Cis-Aconitate [extracellular space] <=> Cis-Aconitate [periplasm]
   Genes: WP_012589660.1

4. Acetate transport via diffusion (extracellular to periplasm)
   Acetate [extracellular space] <=> Acetate [periplasm]
   Genes: WP_012591352.1 or WP_049768164.1

5. Alpha-ketoglutarate transport via diffusion (extracellular to periplasm)
   2-Oxoglutarate [extracellular space] <=> 2-Oxoglutarate [periplasm]

6. D-alanyl-D-alanine (DalaDala) transport via diffusion (extracellular to periplasm)
   D-Alanyl-D-alanine [extracellular space] <=> D-Alanyl-D-alanine [periplasm]

7. L-arginine transport via diffusion (extracellular to periplasm)
   L-Arginine [extracellular space] <=> L-Arginine [periplasm]

8. L-asparagine transport via diffusion (extracellular to periplasm)
   L-Asparagine [extracellular space] <=> L-Asparagine [periplasm]

9. Butanesulfonate transport via diffusion (extracellular to periplasm)
   Butanesulfonate [extracellular space] <=> Butanesulfonate [periplasm]
   Genes: WP_012591352.1 or WP_049768164.1

10. Butyrate transport via diffusion (extracellular to periplasm)
   Butyrate (n-C4:0) [extracellular space] <=> Butyrate (n-C4:0) [periplasm]
   Genes: WP_012591352.1 or WP_049768164.1

11. Calcium (Ca+2) transport via diffusion (extracellular to periplasm), EC 3.6.3.8
   Calcium [extracellular space] <=> Calcium [periplasm]
   Genes: WP_012591352.1 or WP_049768164.1

12. Cadmium (Cd+2) transport via diffusion (extracellular to periplasm)
   Cadmium [extracellular space] <=> Cadmium [periplasm]
   Genes: WP_012591352.1 or WP_049768164.1

13. Choline transport via diffusion (extracellular to periplasm)
   Choline [extracellular space] <=> Choline [periplasm]

14. Cellobiose transport transport via diffusion extracellular to periplasm
   Cellobiose [extracellular space] <=> Cellobiose [periplasm]
   Genes: WP_012589660.1

15. Cellobiose transport via permease
   Cellobiose [periplasm] => Cellobiose [cytosol]

16. Chloride (Cl-1) transport via diffusion (extracellular to periplasm)
   Chloride [extracellular space] <=> Chloride [periplasm]
   Genes: WP_012591352.1 or WP_049768164.1

17. CO2 transport via diffusion (extracellular to periplasm)
   CO2 [extracellular space] <=> CO2 [periplasm]
   Genes: WP_012591352.1 or WP_049768164.1

18. Cobalt (Co+2) transport via diffusion (extracellular to periplasm)
   Co2+ [extracellular space] <=> Co2+ [periplasm]
   Genes: WP_012591352.1 or WP_049768164.1

19. Copper (Cu+2) transport via diffusion (extracellular to periplasm)
   Cu2+ [extracellular space] <=> Cu2+ [periplasm]
   Genes: WP_012591352.1 or WP_049768164.1

20. Copper (Cu+1) transport via diffusion (extracellular to periplasm)
   Cu+ [extracellular space] <=> Cu+ [periplasm]
   Genes: WP_012591352.1 or WP_049768164.1

21. D-arabinose transport via diffusion (extracellular to periplasm)
   D Arabinose [extracellular space] <=> D Arabinose [periplasm]
   Genes: WP_012589660.1

22. Decanoate transport via diffusion (extracellular to periplasm)
   Decanoate (n-C10:0) [extracellular space] <=> Decanoate (n-C10:0) [periplasm]

23. D-lactate transport via diffusion (extracellular to periplasm)
   D-Lactate [extracellular space] <=> D-Lactate [periplasm]

24. Deoxyribose transport via diffusion extracellular to periplasm
   Deoxyribose [extracellular space] <=> Deoxyribose [periplasm]
   Genes: WP_012589660.1

25. Ethanesulfonate transport via diffusion (extracellular to periplasm)
   Ethanesulfonate [extracellular space] <=> Ethanesulfonate [periplasm]
   Genes: WP_012591352.1 or WP_049768164.1

26. Ethanol transport via diffusion (extracellular to periplasm)
   Ethanol [extracellular space] <=> Ethanol [periplasm]
   Genes: WP_012591352.1 or WP_049768164.1

27. Iron (II) transport via diffusion (extracellular to periplasm)
   Fe2+ [extracellular space] <=> Fe2+ [periplasm]
   Genes: WP_012591352.1 or WP_049768164.1

28. Iron (III) transport via diffusion (extracellular to periplasm)
   Fe3+ [extracellular space] <=> Fe3+ [periplasm]
   Genes: WP_012591352.1 or WP_049768164.1

29. Formamide transport via diffusion extracellular to periplasm
   Formamide [extracellular space] <=> Formamide [periplasm]
   Genes: WP_012589660.1

30. Formate transport via diffusion (extracellular to periplasm)
   Formate [extracellular space] <=> Formate [periplasm]
   Genes: WP_012591352.1 or WP_049768164.1

31. D-fructose transport via diffusion (extracellular to periplasm)
   D-Fructose [extracellular space] <=> D-Fructose [periplasm]

32. D-glucuronat transport via diffusion (extracellular to periplasm)
   D-Glucuronate [extracellular space] <=> D-Glucuronate [periplasm]
   Genes: WP_012591352.1 or WP_049768164.1

33. L-glutamine transport via diffusion (extracellular to periplasm)
   L-Glutamine [extracellular space] <=> L-Glutamine [periplasm]

34. Glycine betaine transport via diffusion (extracellular to periplasm)
   Glycine betaine [extracellular space] <=> Glycine betaine [periplasm]

35. Glycerol transport via diffusion (extracellular to periplasm)
   Glycerol [extracellular space] <=> Glycerol [periplasm]
   Genes: WP_012591352.1 or WP_049768164.1

36. Glycine transport via diffusion (extracellular to periplasm)
   Glycine [extracellular space] <=> Glycine [periplasm]

37. H2O transport via diffusion (extracellular to periplasm)
   H2O [extracellular space] <=> H2O [periplasm]
   Genes: WP_012589824.1 or WP_012591168.1 or WP_012591352.1 or WP_049768164.1 (can also be spontaneous)

38. Hydrogen transport via diffusion (extracellular to periplasm)
   H2 [extracellular space] <=> H2 [periplasm]
   Genes: WP_012591352.1 or WP_049768164.1

39. L-histidine transport via diffusion (extracellular to periplasm)
   L-Histidine [extracellular space] <=> L-Histidine [periplasm]

40. Proton transport via diffusion (extracellular to periplasm)
   H+ [extracellular space] <=> H+ [periplasm]
   Genes: WP_012591352.1 or WP_049768164.1

41. Hypoxanthine transport via diffusion (extracellular to periplasm)
   Hypoxanthine [extracellular space] <=> Hypoxanthine [periplasm]
   Genes: WP_012591352.1 or WP_049768164.1

42. Citrate transport via diffusion extracellular to periplasm
   Isocitrate [extracellular space] <=> Isocitrate [periplasm]
   Genes: WP_012589660.1

43. L-isoleucine transport via diffusion (extracellular to periplasm)
   L-Isoleucine [extracellular space] <=> L-Isoleucine [periplasm]
   Genes: WP_012591352.1 or WP_049768164.1

44. Isethionate transport via diffusion (extracellular to periplasm)
   Isethionic acid [extracellular space] <=> Isethionic acid [periplasm]
   Genes: WP_012591352.1 or WP_049768164.1

45. Potassium transport via diffusion (extracellular to periplasm)
   Potassium [extracellular space] <=> Potassium [periplasm]
   Genes: WP_012591352.1 or WP_049768164.1

46. Lactose transport via diffusion (extracellular to periplasm)
   Lactose [extracellular space] <=> Lactose [periplasm]

47. L-leucine transport via diffusion (extracellular to periplasm)
   L-Leucine [extracellular space] <=> L-Leucine [periplasm]
   Genes: WP_012591352.1 or WP_049768164.1

48. L-lactate transport via diffusion (extracellular to periplasm)
   L-Lactate [extracellular space] <=> L-Lactate [periplasm]

49. Melibiose transport via diffusion (extracellular to periplasm)
   Melibiose [extracellular space] <=> Melibiose [periplasm]

50. Methanol transport via diffusion (extracellular to periplasm)
   Methanol [extracellular space] <=> Methanol [periplasm]
   Genes: WP_012591352.1 or WP_049768164.1

51. L-methionine transport via diffusion (extracellular to periplasm)
   L-Methionine [extracellular space] <=> L-Methionine [periplasm]

52. Magnesium (Mg+2) transport via diffusion (extracellular to periplasm)
   Magnesium [extracellular space] <=> Magnesium [periplasm]
   Genes: WP_012591352.1 or WP_049768164.1

53. Manganese (Mn+2) transport via diffusion (extracellular to periplasm)
   Mn2+ [extracellular space] <=> Mn2+ [periplasm]
   Genes: WP_012591352.1 or WP_049768164.1

54. Molybdate transport via diffusion (extracellular to periplasm)
   Molybdate [extracellular space] <=> Molybdate [periplasm]
   Genes: WP_012591352.1 or WP_049768164.1

55. Methanesulfonate transport via diffusion (extracellular to periplasm)
   Methanesulfonate [extracellular space] <=> Methanesulfonate [periplasm]
   Genes: WP_012591352.1 or WP_049768164.1

56. Sodium transport via diffusion (extracellular to periplasm)
   Sodium [extracellular space] <=> Sodium [periplasm]
   Genes: WP_012591352.1 or WP_049768164.1

57. Ammonia transport via diffusion (extracellular to periplasm)
   Ammonium [extracellular space] <=> Ammonium [periplasm]
   Genes: WP_012591352.1 or WP_049768164.1 (can also be spontaneous)

58. Nickel transport via diffusion (extracellular to periplasm)
   Nickel [extracellular space] <=> Nickel [periplasm]
   Genes: WP_012591352.1 or WP_049768164.1

59. Nitrite transport via diffusion (extracellular to periplasm)
   Nitrite [extracellular space] <=> Nitrite [periplasm]
   Genes: WP_012591352.1 or WP_049768164.1

60. Nitrate transport via diffusion (extracellular to periplasm)
   Nitrate [extracellular space] <=> Nitrate [periplasm]
   Genes: WP_012591352.1 or WP_049768164.1

61. Nitric oxide transport via diffusion (extracellular to periplasm)
   Nitric oxide [extracellular space] <=> Nitric oxide [periplasm]

62. Oxaloacetate transport via diffusion extracellular to periplasm, EC 5.3.2.2
   Oxaloacetate [extracellular space] <=> Oxaloacetate [periplasm]
   Genes: WP_012589660.1

63. Octanoate transport via diffusion (extracellular to periplasm)
   Octanoate (n-C8:0) [extracellular space] <=> Octanoate (n-C8:0) [periplasm]

64. Orotate transport via diffusion (extracellular to periplasm)
   Orotate [extracellular space] <=> Orotate [periplasm]

65. Phosphate transport via diffusion (extracellular to periplasm)
   Phosphate [extracellular space] <=> Phosphate [periplasm]
   Genes: WP_012591352.1 or WP_049768164.1

66. Propionate transport via diffusion
   Propionate (n-C3:0) [extracellular space] <=> Propionate (n-C3:0) [periplasm]
   Genes: WP_012591352.1 or WP_049768164.1

67. 3-phenylpropionate transport via diffusion (extracellular to periplasm)
   Phenylpropanoate [extracellular space] <=> Phenylpropanoate [periplasm]

68. Phosphonate transport via diffusion (extracellular to periplasm)
   Phosphonate [extracellular space] <=> Phosphonate [periplasm]

69. L-Prolinylglycine transport via diffusion (extracellular to periplasm)
   L-Prolinylglycine [extracellular space] <=> L-Prolinylglycine [periplasm]

70. Putrescine transport via diffusion (extracellular to periplasm)
   Putrescine [extracellular space] <=> Putrescine [periplasm]

71. Pyruvate transport via diffusion (extracellular to periplasm)
   Pyruvate [extracellular space] <=> Pyruvate [periplasm]
   Genes: WP_012591352.1 or WP_049768164.1

72. Raffinose transport transport via diffusion extracellular to periplasm
   Raffinose [extracellular space] <=> Raffinose [periplasm]
   Genes: WP_012589660.1

73. Sulfite transport via diffusion (extracellular to periplasm)
   Sulfite [extracellular space] <=> Sulfite [periplasm]
   Genes: WP_012591352.1 or WP_049768164.1

74. Sulfate transport via diffusion (extracellular to periplasm)
   Sulfate [extracellular space] <=> Sulfate [periplasm]
   Genes: WP_012591352.1 or WP_049768164.1

75. Sulfoaceate transport via diffusion (extracellular to periplasm)
   Sulfoacetate [extracellular space] <=> Sulfoacetate [periplasm]
   Genes: WP_012591352.1 or WP_049768164.1

76. D-tartrate transport via diffusion (extracellular to periplasm)
   D-tartrate [extracellular space] <=> D-tartrate [periplasm]

77. Tartrate transport via diffusion (extracellular to periplasm)
   L-tartrate [extracellular space] <=> L-tartrate [periplasm]

78. Taurine transport via diffusion (extracellular to periplasm)
   Taurine [extracellular space] <=> Taurine [periplasm]
   Genes: WP_012591352.1 or WP_049768164.1

79. Tetrathionate transport via diffusion extracellular to periplasm
   Tetrathionate [extracellular space] <=> Tetrathionate [periplasm]
   Genes: WP_012589660.1

80. Thiosulfate transport via diffusion (extracellular to periplasm)
   Thiosulfate [extracellular space] <=> Thiosulfate [periplasm]
   Genes: WP_012591352.1 or WP_049768164.1

81. L-valine transport via diffusion (extracellular to periplasm)
   L-Valine [extracellular space] <=> L-Valine [periplasm]
   Genes: WP_012591352.1 or WP_049768164.1

82. Zinc (Zn+2) transport via diffusion (extracellular to periplasm)
   Zinc [extracellular space] <=> Zinc [periplasm]
   Genes: WP_012591352.1 or WP_049768164.1

Genes: WP_012589660.1, WP_012591352.1, WP_049768164.1, WP_012589824.1, WP_012591168.1

Subsystem: Transport, Outer Membrane Porin